A KEGG organism pathway
Organism: Thermobifida fusca (Prokaryotes > Bacteria > Actinomycetota > Thermobifida)
The steps and any description are KEGG's general ones. This genome's genes are matched to them by orthology.

Reaction sequence 1
(1) Propanoyl-CoA => (S)-Methylmalonyl-CoA. ATP + Propanoyl-CoA + HCO3- <=> ADP + Orthophosphate + (S)-Methylmalonyl-CoA (R01859, EC 6.4.1.3). Catalysed by acetyl-CoA/propionyl-CoA/long-chain acyl-CoA carboxylase, biotin carboxylase, biotin carboxyl carrier protein: Tfu_1228, Tfu_2557; propionyl-CoA/long-chain acyl-CoA carboxylase carboxyl transferase subunit: Tfu_2555; acyl-CoA carboxylase epsilon subunit: Tfu_2556.
(2) (S)-Methylmalonyl-CoA <=> (R)-Methylmalonyl-CoA. (R)-Methylmalonyl-CoA <=> (S)-Methylmalonyl-CoA (R02765, EC 5.1.99.1). Catalysed by methylmalonyl-CoA/ethylmalonyl-CoA epimerase: Tfu_2395.
(3) (R)-Methylmalonyl-CoA <=> Succinyl-CoA (R00833, EC 5.4.99.2). Catalysed by methylmalonyl-CoA mutase: Tfu_2761, Tfu_2762.

Reaction sequence 2 (genes listed for only part of it)
(1) L-Leucine <=> 4-Methyl-2-oxopentanoate. L-Leucine + 2-Oxoglutarate <=> 4-Methyl-2-oxopentanoate + L-Glutamate (R01090, EC 2.6.1.42). Catalysed by branched-chain amino acid aminotransferase: Tfu_0616, Tfu_2112.
(2) 4-Methyl-2-oxopentanoate + Enzyme N6-(lipoyl)lysine => [Dihydrolipoyllysine-residue (2-methylpropanoyl)transferase] S-(3-methylbutanoyl)dihydrolipoyllysine. 4-Methyl-2-oxopentanoate + Thiamin diphosphate <=> 3-Methyl-1-hydroxybutyl-ThPP + CO2 (R07601, EC 1.2.4.4). Catalysed by 2-oxoisovalerate dehydrogenase E1 component subunit alpha: Tfu_0180; 2-oxoisovalerate dehydrogenase E1 component subunit beta: Tfu_0181. Then: 3-Methyl-1-hydroxybutyl-ThPP + Enzyme N6-(lipoyl)lysine <=> [Dihydrolipoyllysine-residue (2-methylpropanoyl)transferase] S-(3-methylbutanoyl)dihydrolipoyllysine + Thiamin diphosphate (R07602, EC 1.2.4.4). Catalysed by 2-oxoisovalerate dehydrogenase E1 component subunit alpha: Tfu_0180; 2-oxoisovalerate dehydrogenase E1 component subunit beta: Tfu_0181.
(3) [Dihydrolipoyllysine-residue (2-methylpropanoyl)transferase] S-(3-methylbutanoyl)dihydrolipoyllysine => 3-Methylbutanoyl-CoA + Enzyme N6-(dihydrolipoyl)lysine. 3-Methylbutanoyl-CoA + Enzyme N6-(dihydrolipoyl)lysine <=> CoA + [Dihydrolipoyllysine-residue (2-methylpropanoyl)transferase] S-(3-methylbutanoyl)dihydrolipoyllysine (R04097, EC 2.3.1.168). Catalysed by 2-oxoisovalerate dehydrogenase E2 component (dihydrolipoyl transacylase): Tfu_0182.
(4) Enzyme N6-(dihydrolipoyl)lysine => Enzyme N6-(lipoyl)lysine. Enzyme N6-(dihydrolipoyl)lysine + NAD+ <=> Enzyme N6-(lipoyl)lysine + NADH + H+ (R07618, EC 1.8.1.4). Catalysed by dihydrolipoyl dehydrogenase: Tfu_0994.
(5) From the product of step 3: 3-Methylbutanoyl-CoA => 3-Methylcrotonyl-CoA. 3-Methylbutanoyl-CoA + FAD <=> 3-Methylcrotonyl-CoA + FADH2 (R04095, EC 1.3.8.7). Catalysed by acyl-CoA dehydrogenase: Tfu_1282, Tfu_1284, Tfu_1999, Tfu_2485.
(6) 3-Methylcrotonyl-CoA => 3-Methylglutaconyl-CoA. ATP + 3-Methylcrotonyl-CoA + HCO3- <=> ADP + Orthophosphate + 3-Methylglutaconyl-CoA (R04138, EC 6.4.1.4). Catalysed by 3-methylcrotonyl-CoA carboxylase alpha subunit: Tfu_0947; 3-methylcrotonyl-CoA carboxylase beta subunit: Tfu_0948.
(7) 3-Methylglutaconyl-CoA <=> (S)-3-Hydroxy-3-methylglutaryl-CoA. Reaction R02085. No gene is listed for this step.
(8) (S)-3-Hydroxy-3-methylglutaryl-CoA => Acetoacetate. Reaction R01360. No gene is listed for this step.

Further reactions
* 3-Methyl-2-oxobutanoic acid + Thiamin diphosphate => 2-Methyl-1-hydroxypropyl-ThPP. 3-Methyl-2-oxobutanoic acid + Thiamin diphosphate <=> 2-Methyl-1-hydroxypropyl-ThPP + CO2 (R07599, EC 1.2.4.4). Catalysed by 2-oxoisovalerate dehydrogenase E1 component subunit alpha: Tfu_0180; 2-oxoisovalerate dehydrogenase E1 component subunit beta: Tfu_0181.
* 2-Methyl-1-hydroxypropyl-ThPP + Enzyme N6-(lipoyl)lysine <=> [Dihydrolipoyllysine-residue (2-methylpropanoyl)transferase] S-(2-methylpropanoyl)dihydrolipoyllysine + Thiamin diphosphate (R07600, EC 1.2.4.4). Catalysed by 2-oxoisovalerate dehydrogenase E1 component subunit alpha: Tfu_0180; 2-oxoisovalerate dehydrogenase E1 component subunit beta: Tfu_0181.
* (S)-3-Methyl-2-oxopentanoic acid + Thiamin diphosphate => 2-Methyl-1-hydroxybutyl-ThPP. (S)-3-Methyl-2-oxopentanoic acid + Thiamin diphosphate <=> 2-Methyl-1-hydroxybutyl-ThPP + CO2 (R07603, EC 1.2.4.4). Catalysed by 2-oxoisovalerate dehydrogenase E1 component subunit alpha: Tfu_0180; 2-oxoisovalerate dehydrogenase E1 component subunit beta: Tfu_0181.
* Enzyme N6-(lipoyl)lysine + 2-Methyl-1-hydroxybutyl-ThPP => [Dihydrolipoyllysine-residue (2-methylpropanoyl)transferase] S-(2-methylbutanoyl)dihydrolipoyllysine + Thiamin diphosphate. 2-Methyl-1-hydroxybutyl-ThPP + Enzyme N6-(lipoyl)lysine <=> [Dihydrolipoyllysine-residue (2-methylpropanoyl)transferase] S-(2-methylbutanoyl)dihydrolipoyllysine + Thiamin diphosphate (R07604, EC 1.2.4.4). Catalysed by 2-oxoisovalerate dehydrogenase E1 component subunit alpha: Tfu_0180; 2-oxoisovalerate dehydrogenase E1 component subunit beta: Tfu_0181.
* [Dihydrolipoyllysine-residue (2-methylpropanoyl)transferase] S-(2-methylbutanoyl)dihydrolipoyllysine => (S)-2-Methylbutanoyl-CoA + Enzyme N6-(dihydrolipoyl)lysine. (S)-2-Methylbutanoyl-CoA + Enzyme N6-(dihydrolipoyl)lysine <=> CoA + [Dihydrolipoyllysine-residue (2-methylpropanoyl)transferase] S-(2-methylbutanoyl)dihydrolipoyllysine (R03174, EC 2.3.1.168). Catalysed by 2-oxoisovalerate dehydrogenase E2 component (dihydrolipoyl transacylase): Tfu_0182.
* (S)-2-Methylbutanoyl-CoA => 2-Methylbut-2-enoyl-CoA. (S)-2-Methylbutanoyl-CoA + Acceptor <=> 2-Methylbut-2-enoyl-CoA + Reduced acceptor (R03172, EC 1.3.8.5, 1.3.8.7). Catalysed by acyl-CoA dehydrogenase: Tfu_1282, Tfu_1284, Tfu_1999, Tfu_2485; short-chain 2-methylacyl-CoA dehydrogenase: Tfu_0946.
* 2-Methylbut-2-enoyl-CoA => (2S,3S)-3-Hydroxy-2-methylbutanoyl-CoA. (2S,3S)-3-Hydroxy-2-methylbutanoyl-CoA <=> 2-Methylbut-2-enoyl-CoA + H2O (R04204, EC 4.2.1.17). Catalysed by enoyl-CoA hydratase: Tfu_0067, Tfu_0590.
* 2-Methylacetoacetyl-CoA => Propanoyl-CoA + Acetyl-CoA. Propanoyl-CoA + Acetyl-CoA <=> CoA + 2-Methylacetoacetyl-CoA (R00927, EC 2.3.1.16). Catalysed by acetyl-CoA acyltransferase: Tfu_0253, Tfu_1278, Tfu_1903.
* Acetyl-CoA <=> Acetoacetyl-CoA. 2 Acetyl-CoA <=> CoA + Acetoacetyl-CoA (R00238, EC 2.3.1.16, 2.3.1.9). Catalysed by acetyl-CoA C-acetyltransferase: Tfu_0436, Tfu_1520, Tfu_2394; acetyl-CoA acyltransferase: Tfu_0253, Tfu_1278, Tfu_1903.
* [Dihydrolipoyllysine-residue (2-methylpropanoyl)transferase] S-(2-methylpropanoyl)dihydrolipoyllysine => 2-Methylpropanoyl-CoA + Enzyme N6-(dihydrolipoyl)lysine. 2-Methylpropanoyl-CoA + Enzyme N6-(dihydrolipoyl)lysine <=> CoA + [Dihydrolipoyllysine-residue (2-methylpropanoyl)transferase] S-(2-methylpropanoyl)dihydrolipoyllysine (R02662, EC 2.3.1.168). Catalysed by 2-oxoisovalerate dehydrogenase E2 component (dihydrolipoyl transacylase): Tfu_0182.
* 2-Methylpropanoyl-CoA => 2-Methylprop-2-enoyl-CoA. 2-Methylpropanoyl-CoA + Acceptor <=> 2-Methylprop-2-enoyl-CoA + Reduced acceptor (R02661, EC 1.3.8.5, 1.3.8.7). Catalysed by acyl-CoA dehydrogenase: Tfu_1282, Tfu_1284, Tfu_1999, Tfu_2485; short-chain 2-methylacyl-CoA dehydrogenase: Tfu_0946.
* 2-Methylprop-2-enoyl-CoA => (S)-3-Hydroxyisobutyryl-CoA. 2-Methylprop-2-enoyl-CoA + H2O <=> (S)-3-Hydroxyisobutyryl-CoA (R04224, EC 4.2.1.17). Catalysed by enoyl-CoA hydratase: Tfu_0067, Tfu_0590.
* (S)-Methylmalonate semialdehyde => Methylmalonate. (S)-Methylmalonate semialdehyde + NAD+ + H2O <=> Methylmalonate + NADH + H+ (R03869, EC 1.2.1.3). Catalysed by aldehyde dehydrogenase (NAD+): Tfu_1471, Tfu_1776.
* 3-Methylcrotonyl-CoA <=> 3-Hydroxyisovaleryl-CoA. 3-Hydroxyisovaleryl-CoA <=> 3-Methylcrotonyl-CoA + H2O (R04137, EC 4.2.1.17). Catalysed by enoyl-CoA hydratase: Tfu_0067, Tfu_0590.
* Acetoacetate => Acetoacetyl-CoA. ATP + Acetoacetate + CoA <=> AMP + Diphosphate + Acetoacetyl-CoA (R01357, EC 6.2.1.16). Catalysed by acetoacetyl-CoA synthetase: Tfu_2245.
* L-Valine <=> 3-Methyl-2-oxobutanoic acid. L-Valine + 2-Oxoglutarate <=> 3-Methyl-2-oxobutanoic acid + L-Glutamate (R01214, EC 2.6.1.42). Catalysed by branched-chain amino acid aminotransferase: Tfu_0616, Tfu_2112.
* 2-Methyl-3-oxopropanoate => Propanoyl-CoA. 2-Methyl-3-oxopropanoate + CoA + NAD+ <=> Propanoyl-CoA + CO2 + NADH + H+ (R00922, EC 1.2.1.27). Catalysed by malonate-semialdehyde dehydrogenase (acetylating) / methylmalonate-semialdehyde dehydrogenase: Tfu_0687.
* L-Isoleucine <=> (S)-3-Methyl-2-oxopentanoic acid. L-Isoleucine + 2-Oxoglutarate <=> (S)-3-Methyl-2-oxopentanoic acid + L-Glutamate (R02199, EC 2.6.1.42). Catalysed by branched-chain amino acid aminotransferase: Tfu_0616, Tfu_2112.
* L-3-Aminoisobutanoate <=> (S)-Methylmalonate semialdehyde. L-3-Aminoisobutanoate + 2-Oxoglutarate <=> (S)-Methylmalonate semialdehyde + L-Glutamate (R04188, EC 2.6.1.22). Catalysed by 4-aminobutyrate aminotransferase / (S)-3-amino-2-methylpropionate transaminase / 5-aminovalerate transaminase: Tfu_0690.

The pathway described above: Valine, leucine and isoleucine degradation - Thermobifida fusca
KEGG pathway tfu00280
Class: Metabolism > Amino acid metabolism

Modules complete in this genome
* Propanoyl-CoA metabolism, propanoyl-CoA => succinyl-CoA (M00741)
